Pathway: Amino sugar and nucleotide sugar metabolism - Gordonia amicalis
KEGG pathway gami00520
Organism: Gordonia amicalis (Prokaryotes > Bacteria > Actinomycetota > Gordonia)
Projected from a reference pathway through KEGG orthologs, so not all of it need apply to this organism.
Class: Metabolism > Glycan biosynthesis and metabolism

[UDP-MurNAc biosynthesis, Fru-6P => UDP-MurNAc (module M00995, complete in this genome)]
1. D-Fructose 6-phosphate => D-Glucosamine 6-phosphate. L-Glutamine + D-Fructose 6-phosphate <=> L-Glutamate + D-Glucosamine 6-phosphate (R00768, EC 2.6.1.16). Catalysed by glutamine---fructose-6-phosphate transaminase (isomerizing): glmS (IHQ52_11255).
2. D-Glucosamine 6-phosphate <=> alpha-D-Glucosamine 1-phosphate. alpha-D-Glucosamine 1-phosphate <=> D-Glucosamine 6-phosphate (R02060, EC 5.4.2.10). Catalysed by phosphoglucosamine mutase: glmM (IHQ52_11145).
3. alpha-D-Glucosamine 1-phosphate => N-Acetyl-alpha-D-glucosamine 1-phosphate. Acetyl-CoA + alpha-D-Glucosamine 1-phosphate <=> CoA + N-Acetyl-alpha-D-glucosamine 1-phosphate (R05332, EC 2.3.1.157). Catalysed by bifunctional UDP-N-acetylglucosamine pyrophosphorylase / glucosamine-1-phosphate N-acetyltransferase: glmU (IHQ52_10470).
4. N-Acetyl-alpha-D-glucosamine 1-phosphate => UDP-N-acetyl-alpha-D-glucosamine. UTP + N-Acetyl-alpha-D-glucosamine 1-phosphate <=> Diphosphate + UDP-N-acetyl-alpha-D-glucosamine (R00416, EC 2.7.7.23). Catalysed by bifunctional UDP-N-acetylglucosamine pyrophosphorylase / glucosamine-1-phosphate N-acetyltransferase: glmU.
5. UDP-N-acetyl-alpha-D-glucosamine => UDP-N-acetyl-3-(1-carboxyvinyl)-D-glucosamine. Phosphoenolpyruvate + UDP-N-acetyl-alpha-D-glucosamine <=> UDP-N-acetyl-3-(1-carboxyvinyl)-D-glucosamine + Orthophosphate (R00660, EC 2.5.1.7). Catalysed by UDP-N-acetylglucosamine 1-carboxyvinyltransferase: murA (IHQ52_12325).
6. UDP-N-acetyl-3-(1-carboxyvinyl)-D-glucosamine => UDP-N-acetylmuramate. UDP-N-acetylmuramate + NAD+ <=> UDP-N-acetyl-3-(1-carboxyvinyl)-D-glucosamine + NADH + H+ (R03191, EC 1.3.1.98). Catalysed by UDP-N-acetylmuramate dehydrogenase: IHQ52_06220. Alternatively: UDP-N-acetylmuramate + NADP+ <=> UDP-N-acetyl-3-(1-carboxyvinyl)-D-glucosamine + NADPH + H+ (R03192, EC 1.3.1.98). Catalysed by UDP-N-acetylmuramate dehydrogenase: IHQ52_06220.

[UDP-Glc biosynthesis, Glc => UDP-Glc (module M00549, complete in this genome)]
1. alpha-D-Glucose => alpha-D-Glucose 6-phosphate. ATP + alpha-D-Glucose <=> ADP + alpha-D-Glucose 6-phosphate (R01786, EC 2.7.1.2). Catalysed by glucokinase: IHQ52_18490. Alternatively: Polyphosphate + alpha-D-Glucose <=> Polyphosphate + alpha-D-Glucose 6-phosphate (R02189, EC 2.7.1.63). Catalysed by polyphosphate glucokinase: IHQ52_16720.
2. alpha-D-Glucose 6-phosphate <=> D-Glucose 1-phosphate. D-Glucose 1-phosphate <=> alpha-D-Glucose 6-phosphate (R00959, EC 5.4.2.2). Catalysed by phosphoglucomutase: pgm (IHQ52_20650).
3. D-Glucose 1-phosphate <=> UDP-glucose. UTP + D-Glucose 1-phosphate <=> Diphosphate + UDP-glucose (R00289, EC 2.7.7.9). Catalysed by UTP--glucose-1-phosphate uridylyltransferase: IHQ52_09955.

[GDP-Man biosynthesis, Fru-6P => GDP-Man (module M01000, complete in this genome)]
1. D-Fructose 6-phosphate <=> D-Mannose 6-phosphate. D-Mannose 6-phosphate <=> D-Fructose 6-phosphate (R00772, EC 5.3.1.8). Catalysed by mannose-6-phosphate isomerase: manA (IHQ52_19950).
2. D-Mannose 6-phosphate <=> D-Mannose 1-phosphate (R01818, EC 5.4.2.8). Catalysed by phosphomannomutase: IHQ52_15350.
3. D-Mannose 1-phosphate <=> GDP-mannose. GTP + D-Mannose 1-phosphate <=> Diphosphate + GDP-mannose (R00885, EC 2.7.7.13). Catalysed by mannose-1-phosphate guanylyltransferase: IHQ52_11995.

[UDP-Galf biosynthesis, UDP-Glc => UDP-Galf (module M01004, complete in this genome)]
1. UDP-glucose <=> UDP-alpha-D-galactose (R00291, EC 5.1.3.2). Catalysed by UDP-glucose 4-epimerase: galE (IHQ52_01980), IHQ52_07365.
2. UDP-alpha-D-galactose <=> UDP-alpha-D-galactofuranose (R00505, EC 5.4.99.9). Catalysed by UDP-galactopyranose mutase: glf (IHQ52_03295).

[Further reactions]
  UDP-glucose => UDP-glucuronate. UDP-glucose + H2O + 2 NAD+ <=> UDP-glucuronate + 2 NADH + 2 H+ (R00286, EC 1.1.1.22). Catalysed by UDPglucose 6-dehydrogenase: IHQ52_01120.
  Chitobiose => N-Acetyl-D-glucosamine. Chitobiose + H2O <=> 2 N-Acetyl-D-glucosamine (R00022, EC 3.2.1.52). Catalysed by beta-N-acetylhexosaminidase: IHQ52_01575.
  alpha-D-Glucose 6-phosphate <=> beta-D-Fructose 6-phosphate (R02740, EC 5.3.1.9). Catalysed by glucose-6-phosphate isomerase: pgi (IHQ52_09540).
  alpha-D-Glucose 6-phosphate <=> D-Fructose 6-phosphate (R13199, EC 5.3.1.9). Catalysed by glucose-6-phosphate isomerase: pgi.
  D-Glucose 1-phosphate <=> ADP-glucose. ATP + D-Glucose 1-phosphate <=> Diphosphate + ADP-glucose (R00948, EC 2.7.7.27). Catalysed by glucose-1-phosphate adenylyltransferase: IHQ52_15355, glgC (IHQ52_19995).
  D-Glucose 1-phosphate => dTDP-glucose. dTTP + D-Glucose 1-phosphate <=> Diphosphate + dTDP-glucose (R02328, EC 2.7.7.24). Catalysed by glucose-1-phosphate thymidylyltransferase: rfbA (IHQ52_01970), rfbA (IHQ52_08725).
  UDP-L-arabinose <=> UDP-L-arabinofuranose (R09009, EC 5.4.99.9). Catalysed by UDP-galactopyranose mutase: glf.
  D-Fructose => D-Fructose 6-phosphate. ATP + D-Fructose <=> ADP + D-Fructose 6-phosphate (R00760, EC 2.7.1.4). Catalysed by fructokinase: IHQ52_09255.

[Modules complete in this genome]
  UDP-Glc biosynthesis, Glc => UDP-Glc (M00549)
  UDP-GlcNAc biosynthesis, prokaryotes, Fru-6P => UDP-GlcNAc (M00909)
  UDP-MurNAc biosynthesis, Fru-6P => UDP-MurNAc (M00995)
  UDP-Galf biosynthesis, UDP-Glc => UDP-Galf (M01004)
  GDP-Man biosynthesis, Fru-6P => GDP-Man (M01000)
